Thiamine diphosphate biosynthesis in Pukyongiella litopenaei

Class: Cofactor biosynthesis. Proteins placed by automatic annotation (unreviewed entries).

Member: phosphomethylpyrimidine synthase (EC 4.1.99.17). Genes: thiC (C6Y53_14125, A0A2S0MS40)
  5-amino-1-(5-phospho-beta-D-ribosyl)imidazole + S-adenosyl-L-methionine = 4-amino-2-methyl-5-(phosphooxymethyl)pyrimidine + CO + 5'-deoxyadenosine + formate + L-methionine + 3 H(+) [RHEA:24840]
Member: thiazole synthase (EC 2.8.1.10). Genes: thiG (C6Y53_14110, A0A2S0MS77)
  [ThiS sulfur-carrier protein]-C-terminal-Gly-aminoethanethioate + 2-iminoacetate + 1-deoxy-D-xylulose 5-phosphate = [ThiS sulfur-carrier protein]-C-terminal Gly-Gly + 2-[(2R,5Z)-2-carboxy-4-methylthiazol-5(2H)-ylidene]ethyl phosphate + 2 H2O + H(+) [RHEA:26297]
Other members. Genes: C6Y53_14095 (A0A2S0MSQ1)
